A KEGG organism pathway
Organism: Lolium rigidum (rigid ryegrass) (Eukaryotes > Plants > Monocots > Grass family)
Genes are placed on KEGG's reference pathway by orthology. The organism may not use every step.

Reaction sequence 1 (genes listed for only part of it)
(1) L-Methionine => S-Adenosyl-L-methionine. Reaction R00177. No gene is listed for this step.
(2) S-Adenosyl-L-methionine => S-Adenosylmethioninamine. S-Adenosyl-L-methionine + H+ <=> S-Adenosylmethioninamine + CO2 (R00178, EC 4.1.1.50). Catalysed by S-adenosylmethionine decarboxylase: 124653979.
(3) S-Adenosylmethioninamine => 5'-Methylthioadenosine. Reaction R01920. No gene is listed for this step.
(4) 5'-Methylthioadenosine => 5-Methylthio-D-ribose. 5'-Methylthioadenosine + H2O <=> Adenine + 5-Methylthio-D-ribose (R01401, EC 3.2.2.16). Catalysed by 5'-methylthioadenosine nucleosidase: 124684921.
(5) 5-Methylthio-D-ribose => S-Methyl-5-thio-D-ribose 1-phosphate. ATP + 5-Methylthio-D-ribose <=> ADP + S-Methyl-5-thio-D-ribose 1-phosphate (R04143, EC 2.7.1.100). Catalysed by 5-methylthioribose kinase: 124675669.
(6) S-Methyl-5-thio-D-ribose 1-phosphate => S-Methyl-5-thio-D-ribulose 1-phosphate. Reaction R04420. No gene is listed for this step.
(7) S-Methyl-5-thio-D-ribulose 1-phosphate => 2,3-Diketo-5-methylthiopentyl-1-phosphate. S-Methyl-5-thio-D-ribulose 1-phosphate <=> 2,3-Diketo-5-methylthiopentyl-1-phosphate + H2O (R07392, EC 4.2.1.109). Catalysed by methylthioribulose 1-phosphate dehydratase / enolase-phosphatase E1: 124666797.
(8) 2,3-Diketo-5-methylthiopentyl-1-phosphate => 2-Hydroxy-3-keto-5-methylthiopentenyl-1-phosphate. Reaction R07393. No gene is listed for this step.
(9) 2-Hydroxy-3-keto-5-methylthiopentenyl-1-phosphate => 1,2-Dihydroxy-5-(methylthio)pent-1-en-3-one. Reaction R07394. No gene is listed for this step.
* Alternative to steps 8-9: 2,3-Diketo-5-methylthiopentyl-1-phosphate => 1,2-Dihydroxy-5-(methylthio)pent-1-en-3-one. 2,3-Diketo-5-methylthiopentyl-1-phosphate + H2O <=> 1,2-Dihydroxy-5-(methylthio)pent-1-en-3-one + Orthophosphate (R07395, EC 3.1.3.77). Catalysed by methylthioribulose 1-phosphate dehydratase / enolase-phosphatase E1: 124666797.
(10) 1,2-Dihydroxy-5-(methylthio)pent-1-en-3-one => 4-Methylthio-2-oxobutanoic acid. Reaction R07364. No gene is listed for this step.
(11) 4-Methylthio-2-oxobutanoic acid => L-Methionine. 4-Methylthio-2-oxobutanoic acid + L-Glutamate <=> L-Methionine + 2-Oxoglutarate (R07396, EC 2.6.1.5). Catalysed by tyrosine aminotransferase: 124664043, 124685390, 124685425, 124688665, 124693351, 124698943, 124702608, 124703070. Alternatively: L-Glutamine + 4-Methylthio-2-oxobutanoic acid <=> 2-Oxoglutaramate + L-Methionine (R12507, EC 2.6.1.117). Catalysed by L-glutamine---4-(methylsulfanyl)-2-oxobutanoate aminotransferase: 124652648, 124653875.

Reaction sequence 2
(1) L-Serine <=> O-Acetyl-L-serine. L-Serine + Acetyl-CoA <=> O-Acetyl-L-serine + CoA (R00586, EC 2.3.1.30). Catalysed by serine O-acetyltransferase: 124649785, 124664944, 124694561.
(2) O-Acetyl-L-serine + Hydrogen sulfide => L-Cysteine. O-Acetyl-L-serine + Hydrogen sulfide <=> L-Cysteine + Acetate (R00897, EC 2.5.1.47). Catalysed by cysteine synthase: 124659550, 124669416, 124685058, 124701801, 124701817, 124705917; L-3-cyanoalanine synthase/ cysteine synthase: 124654280, 124682296.

Reaction sequence 3 (genes listed for only part of it)
(1) L-Aspartate => 4-Phospho-L-aspartate. ATP + L-Aspartate <=> ADP + 4-Phospho-L-aspartate (R00480, EC 2.7.2.4). Catalysed by aspartate kinase: 124665550, 124680537, 124682280; bifunctional aspartokinase / homoserine dehydrogenase 1: 124651966.
(2) 4-Phospho-L-aspartate => L-Aspartate 4-semialdehyde. L-Aspartate 4-semialdehyde + Orthophosphate + NADP+ <=> 4-Phospho-L-aspartate + NADPH + H+ (R02291, EC 1.2.1.11). Catalysed by aspartate-semialdehyde dehydrogenase: 124700617.
(3) L-Aspartate 4-semialdehyde <=> L-Homoserine. L-Homoserine + NAD+ <=> L-Aspartate 4-semialdehyde + NADH + H+ (R01773, EC 1.1.1.3). Catalysed by homoserine dehydrogenase: 124652457, 124656354; bifunctional aspartokinase / homoserine dehydrogenase 1: 124651966. Alternatively: L-Homoserine + NADP+ <=> L-Aspartate 4-semialdehyde + NADPH + H+ (R01775, EC 1.1.1.3). Catalysed by homoserine dehydrogenase: 124652457, 124656354; bifunctional aspartokinase / homoserine dehydrogenase 1: 124651966.
(4) L-Homoserine <=> O-Succinyl-L-homoserine. Reaction R01777. No gene is listed for this step.
(5) O-Succinyl-L-homoserine => L-Cystathionine. Reaction R03260. No gene is listed for this step.
(6) From the product of step 3: L-Homoserine => O-Phospho-L-homoserine. ATP + L-Homoserine <=> ADP + O-Phospho-L-homoserine (R01771, EC 2.7.1.39). Catalysed by homoserine kinase: 124675747, 124678279.
(7) O-Phospho-L-homoserine => L-Cystathionine. Reaction R13363. No gene is listed for this step.
(8) L-Cystathionine => L-Homocysteine. L-Cystathionine + H2O <=> L-Homocysteine + Ammonia + Pyruvate (R01286, EC 4.4.1.13). Catalysed by cysteine-S-conjugate beta-lyase: 124685134.
(9) L-Homocysteine => L-Methionine. Reaction R00946 or R04405. No gene is listed for this step.

Reaction sequence 4 (genes listed for only part of it)
(1) L-Methionine => S-Adenosyl-L-methionine. Reaction R00177. No gene is listed for this step.
(2) S-Adenosyl-L-methionine => S-Adenosyl-L-homocysteine. S-Adenosyl-L-methionine + DNA cytosine <=> S-Adenosyl-L-homocysteine + 5-Methylcytosine in DNA (R04858, EC 2.1.1.37). Catalysed by DNA (cytosine-5)-methyltransferase 1: 124646603, 124646948, 124647621, 124649498, 124651502, 124662390, 124662462, 124662498, 124663125, 124663942, 124664348, 124664356, 124664400, 124665176, 124665224, 124665234, 124674179, 124695095, 124697696, 124702131, 124702293, 124704155, 124704236, 124708159, 124708169, 124708179, 124708201, 124708506, 124708546; DNA (cytosine-5)-methyltransferase 3: 124708897.
(3) S-Adenosyl-L-homocysteine => L-Homocysteine. S-Adenosyl-L-homocysteine + H2O <=> Adenosine + L-Homocysteine (R00192, EC 3.13.2.1). Catalysed by adenosylhomocysteinase: 124691505, 124691506, 124691559, 124691560.
(4) L-Serine + L-Homocysteine => L-Cystathionine. Reaction R01290. No gene is listed for this step.

Further reactions
* S-Adenosyl-L-methionine => 1-Aminocyclopropane-1-carboxylate. S-Adenosyl-L-methionine <=> 1-Aminocyclopropane-1-carboxylate + 5'-Methylthioadenosine (R00179, EC 4.4.1.14). Catalysed by 1-aminocyclopropane-1-carboxylate synthase: 124647295, 124647317, 124664887, 124668272, 124699235, 124700420; 1-aminocyclopropane-1-carboxylate synthase 1/2/6: 124675586.
* L-Methionine => Methanethiol. L-Methionine + H2O <=> Methanethiol + Ammonia + 2-Oxobutanoate (R00654, EC 4.4.1.11). Catalysed by methionine-gamma-lyase: 124704866.
* L-Homocysteine => L-Methionine. S-Methyl-L-methionine + L-Homocysteine <=> 2 L-Methionine (R11063, EC 2.1.1.10). Catalysed by homocysteine S-methyltransferase: 124668437.
* 2-Oxobutanoate <=> (S)-2-Aminobutanoate. (S)-2-Aminobutanoate + 2-Oxoglutarate <=> 2-Oxobutanoate + L-Glutamate (R10991, EC 2.6.1.42). Catalysed by branched-chain amino acid aminotransferase: 124651985, 124654512, 124675805, 124676262, 124694291, 124694563, 124697030, 124706180.
* (S)-2-Aminobutanoate => gamma-L-Glutamyl-L-2-aminobutyrate. ATP + L-Glutamate + (S)-2-Aminobutanoate <=> ADP + Orthophosphate + gamma-L-Glutamyl-L-2-aminobutyrate (R10993, EC 6.3.2.2). Catalysed by glutamate---cysteine ligase: 124706655, 124707429.
* gamma-L-Glutamyl-L-2-aminobutyrate => Ophthalmate. ATP + gamma-L-Glutamyl-L-2-aminobutyrate + Glycine <=> ADP + Orthophosphate + Ophthalmate (R10994, EC 6.3.2.3). Catalysed by glutathione synthase: 124653891.
* 2-Oxobutanoate <=> (S)-2-Aminobutanoate. L-Alanine + 2-Oxobutanoate <=> Pyruvate + (S)-2-Aminobutanoate (R10992, EC 2.6.1.44). Catalysed by alanine-glyoxylate transaminase / (R)-3-amino-2-methylpropionate-pyruvate transaminase: 124695970, 124698211, 124698310, 124701555, 124706803, 124707676.
* L-Cysteine <=> Pyruvate. L-Cysteine + H2O <=> Hydrogen sulfide + Pyruvate + Ammonia (R00782, EC 4.4.1.13, 4.4.1.28). Catalysed by cysteine-S-conjugate beta-lyase: 124685134; L-cysteine desulfhydrase: 124666432.
* 3-Sulfino-L-alanine => 3-Sulfinylpyruvate. 3-Sulfino-L-alanine + 2-Oxoglutarate <=> 3-Sulfinylpyruvate + L-Glutamate (R02619, EC 2.6.1.1). Catalysed by aspartate aminotransferase, chloroplastic: 124693383; aspartate aminotransferase, cytoplasmic: 124660357; aspartate aminotransferase, mitochondrial: 124686911, 124693416, 124693425.
* Mercaptopyruvate => 3-Mercaptolactate. 3-Mercaptolactate + NAD+ <=> Mercaptopyruvate + NADH + H+ (R03104, EC 1.1.1.27). Catalysed by L-lactate dehydrogenase: 124649000, 124649004, 124651332, 124651373, 124681374, 124684114, 124689390.
* Mercaptopyruvate => Pyruvate. Mercaptopyruvate + Thioredoxin <=> Hydrogen sulfide + Pyruvate + Thioredoxin disulfide (R03105, EC 2.8.1.2). Catalysed by thiosulfate/3-mercaptopyruvate sulfurtransferase: 124691757.
* L-Cysteine <=> Mercaptopyruvate. L-Cysteine + 2-Oxoglutarate <=> Mercaptopyruvate + Glutamate (R00896, EC 2.6.1.1). Catalysed by aspartate aminotransferase, chloroplastic: 124693383; aspartate aminotransferase, cytoplasmic: 124660357; aspartate aminotransferase, mitochondrial: 124686911, 124693416, 124693425.
* L-Cysteate <=> 3-Sulfopyruvate. L-Cysteate + 2-Oxoglutarate <=> 3-Sulfopyruvate + L-Glutamate (R02433, EC 2.6.1.1). Catalysed by aspartate aminotransferase, chloroplastic: 124693383; aspartate aminotransferase, cytoplasmic: 124660357; aspartate aminotransferase, mitochondrial: 124686911, 124693416, 124693425.
* D-Cysteine => Pyruvate. D-Cysteine + H2O <=> Hydrogen sulfide + Ammonia + Pyruvate (R01874, EC 4.4.1.15). Catalysed by D-cysteine desulfhydrase: 124665258, 124666265, 124688560, 124690722, 124690783, 124693207, 124700432, 124700433, 124704168.
* L-Cystine => Thiocysteine. L-Cystine + H2O <=> Pyruvate + Ammonia + Thiocysteine (R02408, EC 4.4.1.13). Catalysed by cysteine-S-conjugate beta-lyase: 124685134.
* O-Phospho-L-serine <=> 3-Phosphonooxypyruvate. O-Phospho-L-serine + 2-Oxoglutarate <=> 3-Phosphonooxypyruvate + L-Glutamate (R04173, EC 2.6.1.52). Catalysed by phosphoserine aminotransferase: 124701473.
* O-Phospho-L-serine => L-Cysteine. O-Phospho-L-serine + Hydrogen sulfide <=> L-Cysteine + Orthophosphate (R07274, EC 2.5.1.47). Catalysed by cysteine synthase: 124659550, 124669416, 124685058, 124701801, 124701817, 124705917.
* (2R)-3-Sulfolactate <=> 3-Sulfopyruvate. (2R)-3-Sulfolactate + NAD+ <=> 3-Sulfopyruvate + NADH + H+ (R07136, EC 1.1.1.37). Catalysed by malate dehydrogenase: 124674218, 124676183, 124705569; malate dehydrogenase: 124652233, 124652279, 124660575, 124682611, 124682638, 124704425, 124706054, 124707041.

Name of this pathway: Cysteine and methionine metabolism - Lolium rigidum (rigid ryegrass)
KEGG pathway lrd00270
Class: Metabolism > Amino acid metabolism

Cysteine and methionine are sulfur-containing amino acids. Cysteine is synthesized from serine through different pathways in different organism groups. In bacteria and plants, cysteine is converted from serine (via acetylserine) by transfer of hydrogen sulfide. In animals, methionine-derived homocysteine is used as sulfur source and its condensation product with serine (cystathionine) is converted to cysteine. Cysteine is metabolized to pyruvate in multiple routes. Methionine is an essential amino acid, which animals cannot synthesize. In bacteria and plants, methionine is synthesized from aspartate. S-Adenosylmethionine (SAM), synthesized from methionine and ATP, is a methyl group donor in many important transfer reactions including DNA methylation for regulation of gene expression. SAM may also be used to regenerate methionine in the methionine salvage pathway.

Modules complete in this genome
* Cysteine biosynthesis, serine => cysteine (M00021)
* Ethylene biosynthesis, methionine => ethylene (M00368)
* Methionine salvage pathway (M00034)
